MapMan bin: Cell cycle organisation > mitosis and meiosis > sister chromatid separation > cohesin dissociation > centromeric cohesion protection factor (PANS1)
Species: Coffea canephora
Database: MapMan bin assignment (PLAZA 5.0)
Identifier: 13.3.4.4.1
Parent bin: Cell cycle organisation > mitosis and meiosis > sister chromatid separation > cohesin dissociation

Genes assigned to this bin (1):
- Cc01_g05640
